S-adenosyl-L-methionine biosynthesis in Euglena gracilis

Class: Amino-acid biosynthesis. Proteins placed by automatic annotation (unreviewed entries).

Other members. Genes: MATX (D7PVZ2)
